Fatty acid beta-oxidation in Vibrio aerogenes CECT 7868

Class: Lipid metabolism. Proteins placed by automatic annotation (unreviewed entries).

Member: long-chain-acyl-CoA dehydrogenase (EC 1.3.8.8); medium-chain acyl-CoA dehydrogenase (EC 1.3.8.7). Genes: fadE (VA7868_00707, A0A1M5WFG3)
  a long-chain 2,3-saturated fatty acyl-CoA + oxidized [electron-transfer flavoprotein] + H(+) = a long-chain (2E)-enoyl-CoA + reduced [electron-transfer flavoprotein] [RHEA:17721]
  a medium-chain 2,3-saturated fatty acyl-CoA + oxidized [electron-transfer flavoprotein] + H(+) = a medium-chain (2E)-enoyl-CoA + reduced [electron-transfer flavoprotein] [RHEA:14477]
Member: 3-hydroxyacyl-CoA dehydrogenase (EC 1.1.1.35). Genes: fadJ (VA7868_02447, A0A1M5Z8Z4)
  a (3S)-3-hydroxyacyl-CoA + NAD(+) = a 3-oxoacyl-CoA + NADH + H(+) [RHEA:22432]
